# Phenazine biosynthesis - Corynebacterium glyciniphilum
KEGG pathway cgy00405
Organism: Corynebacterium glyciniphilum (Prokaryotes > Bacteria > Actinomycetota > Corynebacterium)
The steps and any description are KEGG's general ones. This genome's genes are matched to them by orthology.
Class: Metabolism > Biosynthesis of other secondary metabolites

## Reactions
* (1R,6S)-6-Amino-5-oxocyclohex-2-ene-1-carboxylate => (1R,5aS,6R)-4a-Hydroxy-1,4,4a,5,5a,6,9,10a-octahydrophenazine-1,6-dicarboxylate. 2 (1R,6S)-6-Amino-5-oxocyclohex-2-ene-1-carboxylate <=> (1R,5aS,6R)-4a-Hydroxy-1,4,4a,5,5a,6,9,10a-octahydrophenazine-1,6-dicarboxylate + H2O (R11568). Catalysed by phenazine biosynthesis protein: CGLY_00380.
* (1R,5aS,6R)-4a-Hydroxy-1,4,4a,5,5a,6,9,10a-octahydrophenazine-1,6-dicarboxylate => (1R,6R)-1,4,5,5a,6,9-Hexahydrophenazine-1,6-dicarboxylate. (1R,5aS,6R)-4a-Hydroxy-1,4,4a,5,5a,6,9,10a-octahydrophenazine-1,6-dicarboxylate <=> (1R,6R)-1,4,5,5a,6,9-Hexahydrophenazine-1,6-dicarboxylate + H2O (R11569). Catalysed by phenazine biosynthesis protein: CGLY_00380.
* Chorismate => Anthranilate. Chorismate + L-Glutamine <=> Anthranilate + Pyruvate + L-Glutamate (R00986, EC 4.1.3.27). Catalysed by anthranilate synthase component I: trpE (CGLY_09490).
